Secondary bile acid biosynthesis - Nitratifractor salsuginis
KEGG pathway nsa00121
Organism: Nitratifractor salsuginis (Prokaryotes > Bacteria > Campylobacterota > Nitratifractor)
Genes are placed on KEGG's reference pathway by orthology. The organism may not use every step.
Class: Metabolism > Lipid metabolism

[Genes]
* Nitsa_1273: Choloylglycine hydrolase [K01442; EC 3.5.1.24]
* Nitsa_0918: short-chain dehydrogenase/reductase SDR [K00076; EC 1.1.1.159]
